AGORA2 Eggerthella lenta DSM 15644: Heme synthesis
Organism: Eggerthella lenta DSM 15644
6 reactions and 16 genes.

1. Coproporphyrinogen Oxidase (O2 Required), EC 1.3.3.3
   Coproporphyrinogen III + 2 proton + O2 -> 2 Carbon dioxide + 2 Water + Protoporphyrinogen IX  (cytosol)
   Genes: Eggerthella_lenta_DSM15644.CDS.2153 or Eggerthella_lenta_DSM15644.CDS.2153_CDS or Eggerthella_lenta_DSM15644.CDS.1607 or Eggerthella_lenta_DSM15644.CDS.1607_CDS or Eggerthella_lenta_DSM15644.CDS.1669_CDS or Eggerthella_lenta_DSM15644.CDS.1669

2. Ferrochelatase, Cytosol
   Fe2+ + Protoporphyrin -> 2 proton + Protoheme  (cytosol)
   Genes: Eggerthella_lenta_DSM15644.CDS.387 or Eggerthella_lenta_DSM15644.CDS.387_CDS

3. glutamate-1-semialdehyde aminotransferase, EC 5.4.3.8
   L-Glutamate 1-semialdehyde <-> 5-Amino-4-oxopentanoate  (cytosol)
   Genes: Eggerthella_lenta_DSM15644.CDS.2342_CDS or Eggerthella_lenta_DSM15644.CDS.2342

4. Porphobilinogen Synthase, EC 4.2.1.24
   2 5-Amino-4-oxopentanoate -> 2 Water + proton + Porphobilinogen  (cytosol)
   Genes: Eggerthella_lenta_DSM15644.CDS.2344_CDS or Eggerthella_lenta_DSM15644.CDS.2344

5. Hydroxymethylbilane Synthase, EC 2.5.1.61, 4.3.1.8
   Water + 4 Porphobilinogen -> Hydroxymethylbilane + 4 Ammonium  (cytosol)
   Genes: Eggerthella_lenta_DSM15644.CDS.2347_CDS or Eggerthella_lenta_DSM15644.CDS.2347

6. Uroporphyrinogen-Iii Synthase, EC 4.2.1.75
   Hydroxymethylbilane -> Water + Uroporphyrinogen III  (cytosol)
   Genes: Eggerthella_lenta_DSM15644.CDS.2346 or Eggerthella_lenta_DSM15644.CDS.2346_CDS